Organism: Oryza sativa Indica Group
Source: PlantRegMap (part 9 of 9)
Method: promoter scan with the factor's binding motif, no further support

Genes with the motif in their promoter, continued:
BGIOSGA035441, BGIOSGA026305, BGIOSGA015020, BGIOSGA007728, BGIOSGA008589, BGIOSGA012242, BGIOSGA039857, BGIOSGA007030, BGIOSGA034240, BGIOSGA021343, BGIOSGA006868, BGIOSGA034929, BGIOSGA000926, BGIOSGA014216, BGIOSGA028990, BGIOSGA009828, BGIOSGA018602, BGIOSGA021393, BGIOSGA005360, BGIOSGA038035, BGIOSGA025233, BGIOSGA033687, BGIOSGA001033, BGIOSGA030653, BGIOSGA022212,
BGIOSGA022266, BGIOSGA003831, BGIOSGA021725, BGIOSGA036910, BGIOSGA030750, BGIOSGA003221, BGIOSGA021991, BGIOSGA009281, BGIOSGA028252, BGIOSGA006348, BGIOSGA010929, BGIOSGA034489, BGIOSGA022820, BGIOSGA031216, BGIOSGA024089, BGIOSGA001116, BGIOSGA004406, BGIOSGA016531, BGIOSGA040636, BGIOSGA010208, BGIOSGA029549, BGIOSGA032566, BGIOSGA011228, BGIOSGA021822, BGIOSGA033587,
BGIOSGA021034, BGIOSGA015708, BGIOSGA021601, BGIOSGA028447, BGIOSGA010645, BGIOSGA033460, BGIOSGA016799, BGIOSGA010113, BGIOSGA010622, BGIOSGA001054, BGIOSGA022081, BGIOSGA037513, BGIOSGA014986, BGIOSGA031849, BGIOSGA005087, BGIOSGA016399, BGIOSGA036987, BGIOSGA022745, BGIOSGA029458, BGIOSGA017512, BGIOSGA022021, BGIOSGA002828, BGIOSGA000967, BGIOSGA026914, BGIOSGA032811,
BGIOSGA005481, BGIOSGA040279, BGIOSGA008693, BGIOSGA031597, BGIOSGA006415, BGIOSGA021049, BGIOSGA034719, BGIOSGA003375, BGIOSGA016480, BGIOSGA013452, BGIOSGA020501, BGIOSGA002661, BGIOSGA009151, BGIOSGA023763, BGIOSGA033765, BGIOSGA029096, BGIOSGA026675, BGIOSGA024657, BGIOSGA036671, BGIOSGA018323, BGIOSGA036100, BGIOSGA036096, BGIOSGA003371, BGIOSGA005399, BGIOSGA013499,
BGIOSGA017126, BGIOSGA010949, BGIOSGA003128, BGIOSGA006847, BGIOSGA019997, BGIOSGA005351, BGIOSGA022624, BGIOSGA034915, BGIOSGA009583, BGIOSGA018989, BGIOSGA004802, BGIOSGA008951, BGIOSGA017587, BGIOSGA017824, BGIOSGA031144, BGIOSGA026899, BGIOSGA007446, BGIOSGA029631, BGIOSGA012054, BGIOSGA006891, BGIOSGA021872, BGIOSGA013287, BGIOSGA023706, BGIOSGA034397, BGIOSGA021278,
BGIOSGA020334, BGIOSGA033678, BGIOSGA014396, BGIOSGA011139, BGIOSGA005787, BGIOSGA005460, BGIOSGA017778, BGIOSGA037888, BGIOSGA036276, BGIOSGA038236, BGIOSGA030598, BGIOSGA040275, BGIOSGA007966, BGIOSGA038087, BGIOSGA025008, BGIOSGA030074, BGIOSGA000047, BGIOSGA006785, BGIOSGA004019, BGIOSGA006172, BGIOSGA010063, BGIOSGA014831, BGIOSGA019303, BGIOSGA021913, BGIOSGA020065,
BGIOSGA008747, BGIOSGA010875, BGIOSGA028618, BGIOSGA001208, BGIOSGA036047, BGIOSGA027330, BGIOSGA037749, BGIOSGA001859, BGIOSGA019542, BGIOSGA005551, BGIOSGA035380, BGIOSGA034912, BGIOSGA031120, BGIOSGA013565, BGIOSGA025072, BGIOSGA037080, BGIOSGA037195, BGIOSGA029261, BGIOSGA031669, BGIOSGA024515, BGIOSGA037410, BGIOSGA036572, BGIOSGA027269, BGIOSGA026327, BGIOSGA002991,
BGIOSGA021966, BGIOSGA028746, BGIOSGA003730, BGIOSGA027425, BGIOSGA034151, BGIOSGA004282, BGIOSGA014504, BGIOSGA029841, BGIOSGA012399, BGIOSGA017637, BGIOSGA024072, BGIOSGA005413, BGIOSGA014829, BGIOSGA000863, BGIOSGA005927, BGIOSGA033485, BGIOSGA040302, BGIOSGA029127, BGIOSGA006794, BGIOSGA014339, BGIOSGA024073, BGIOSGA000909, BGIOSGA017373, BGIOSGA036298, BGIOSGA017178,
BGIOSGA019729, BGIOSGA010448, BGIOSGA017777, BGIOSGA037736, BGIOSGA002012, BGIOSGA015244, BGIOSGA010161, BGIOSGA037495, BGIOSGA037264, BGIOSGA003549, BGIOSGA037230, BGIOSGA019296, BGIOSGA031754, BGIOSGA037909, BGIOSGA036902, BGIOSGA027245, BGIOSGA018330, BGIOSGA036130, BGIOSGA030244, BGIOSGA018776, BGIOSGA023544, BGIOSGA008090, BGIOSGA000990, BGIOSGA012965, BGIOSGA035161,
BGIOSGA035636, BGIOSGA028903, BGIOSGA023659, BGIOSGA004622, BGIOSGA020313, BGIOSGA019969, BGIOSGA016588, BGIOSGA020062, BGIOSGA014766, BGIOSGA026177, BGIOSGA008237, BGIOSGA028257, BGIOSGA026562, BGIOSGA030305, BGIOSGA032543, BGIOSGA008491, BGIOSGA038833, BGIOSGA016497, BGIOSGA023048, BGIOSGA027578, BGIOSGA024483, BGIOSGA036703, BGIOSGA019200, BGIOSGA033340, BGIOSGA023695,
BGIOSGA026013, BGIOSGA035010, BGIOSGA015452, BGIOSGA025147, BGIOSGA012033, BGIOSGA030962, BGIOSGA035434, BGIOSGA022068, BGIOSGA033285, BGIOSGA021013, BGIOSGA016415, BGIOSGA026089, BGIOSGA026145, BGIOSGA035830, BGIOSGA013738, BGIOSGA022641, BGIOSGA040588, BGIOSGA013163, BGIOSGA009613, BGIOSGA028571, BGIOSGA022308, BGIOSGA016708, BGIOSGA003408, BGIOSGA012727, BGIOSGA029355,
BGIOSGA036726, BGIOSGA032544, BGIOSGA000412, BGIOSGA025127, BGIOSGA040676, BGIOSGA003151, BGIOSGA032011, BGIOSGA009294, BGIOSGA001682, BGIOSGA030440, BGIOSGA012302, BGIOSGA035336, BGIOSGA025239, BGIOSGA008438, BGIOSGA020927, BGIOSGA021390, BGIOSGA034910, BGIOSGA019883, BGIOSGA031554, BGIOSGA028507, BGIOSGA038071, BGIOSGA002259, BGIOSGA038554, BGIOSGA008376, BGIOSGA033701,
BGIOSGA021622, BGIOSGA008660, BGIOSGA020338, BGIOSGA016473, BGIOSGA003209, BGIOSGA001103, BGIOSGA037018, BGIOSGA008644, BGIOSGA035564, BGIOSGA008561, BGIOSGA006770, BGIOSGA023492, BGIOSGA012665, BGIOSGA026325, BGIOSGA033055, BGIOSGA023554, BGIOSGA037525, BGIOSGA002090, BGIOSGA007855, BGIOSGA004471, BGIOSGA027741, BGIOSGA027031, BGIOSGA030941, BGIOSGA036111, BGIOSGA010045,
BGIOSGA024045, BGIOSGA018990, BGIOSGA021213, BGIOSGA035725, BGIOSGA003994, BGIOSGA001102, BGIOSGA032257, BGIOSGA011529, BGIOSGA009511, BGIOSGA011340, BGIOSGA028031, BGIOSGA037583, BGIOSGA023223, BGIOSGA025198, BGIOSGA040079, BGIOSGA008374, BGIOSGA029004, BGIOSGA038868, BGIOSGA033875, BGIOSGA028050, BGIOSGA010715, BGIOSGA019054, BGIOSGA025030, BGIOSGA012556, BGIOSGA016493,
BGIOSGA000363, BGIOSGA021408, BGIOSGA010104, BGIOSGA033090, BGIOSGA013598, BGIOSGA018873, BGIOSGA018806, BGIOSGA010110, BGIOSGA033828, BGIOSGA004748, BGIOSGA021287, BGIOSGA002094, BGIOSGA037404, BGIOSGA031563, BGIOSGA023581, BGIOSGA028909, BGIOSGA006869, BGIOSGA030831, BGIOSGA040113, BGIOSGA002005, BGIOSGA025521, BGIOSGA021999, BGIOSGA005992, BGIOSGA000598, BGIOSGA010575,
BGIOSGA030357, BGIOSGA019007, BGIOSGA025571, BGIOSGA035630, BGIOSGA024060, BGIOSGA006929, BGIOSGA014184, BGIOSGA003790, BGIOSGA015345, BGIOSGA030738, BGIOSGA007442, BGIOSGA035484, BGIOSGA006155, BGIOSGA023432, BGIOSGA014769, BGIOSGA023727, BGIOSGA020232, BGIOSGA003437, BGIOSGA018691, BGIOSGA003750, BGIOSGA033382, BGIOSGA013409, BGIOSGA034703, BGIOSGA037878, BGIOSGA025386,
BGIOSGA026286, BGIOSGA023987, BGIOSGA013081, BGIOSGA028738, BGIOSGA029790, BGIOSGA020567, BGIOSGA016260, BGIOSGA010693, BGIOSGA002538, BGIOSGA039184, BGIOSGA019289, BGIOSGA001799, BGIOSGA000628, BGIOSGA037646, BGIOSGA036955, BGIOSGA036049, BGIOSGA028927, BGIOSGA010878, BGIOSGA018126, BGIOSGA011908, BGIOSGA031969, BGIOSGA015190, BGIOSGA006356, BGIOSGA007444, BGIOSGA019209,
BGIOSGA016829, BGIOSGA016671, BGIOSGA000188, BGIOSGA034768, BGIOSGA005739, BGIOSGA022381, BGIOSGA023483, BGIOSGA014614, BGIOSGA005224, BGIOSGA025026, BGIOSGA001371, BGIOSGA012689, BGIOSGA032900, BGIOSGA009643, BGIOSGA010883, BGIOSGA027054, BGIOSGA022610, BGIOSGA008718, BGIOSGA019328, BGIOSGA014514, BGIOSGA006516, BGIOSGA006858, BGIOSGA003134, BGIOSGA038344, BGIOSGA001476,
BGIOSGA031041, BGIOSGA011759, BGIOSGA034055, BGIOSGA003191, BGIOSGA037639, BGIOSGA035358, BGIOSGA035729, BGIOSGA003528, BGIOSGA004301, BGIOSGA023019, BGIOSGA004870, BGIOSGA000760, BGIOSGA010509, BGIOSGA034031, BGIOSGA005908, BGIOSGA023590, BGIOSGA002879, BGIOSGA010277, BGIOSGA028737, BGIOSGA033426, BGIOSGA002760, BGIOSGA018203, BGIOSGA017897, BGIOSGA023606, BGIOSGA021516,
BGIOSGA019355, BGIOSGA032877, BGIOSGA026578, BGIOSGA033036, BGIOSGA011327, BGIOSGA037202, BGIOSGA036544, BGIOSGA020197, BGIOSGA011614, BGIOSGA015068, BGIOSGA009117, BGIOSGA013458, BGIOSGA029383, BGIOSGA004546, BGIOSGA038637, BGIOSGA001512, BGIOSGA013056, BGIOSGA016261, BGIOSGA002682, BGIOSGA027750, BGIOSGA033220, BGIOSGA013393, BGIOSGA027037, BGIOSGA033487, BGIOSGA036060,
BGIOSGA028527, BGIOSGA019056, BGIOSGA003154, BGIOSGA007876, BGIOSGA001491, BGIOSGA005577, BGIOSGA023703, BGIOSGA006873, BGIOSGA031328, BGIOSGA001479, BGIOSGA019269, BGIOSGA018644, BGIOSGA028353, BGIOSGA019159, BGIOSGA037871, BGIOSGA024024, BGIOSGA033044, BGIOSGA001347, BGIOSGA021303, BGIOSGA022746, BGIOSGA011178, BGIOSGA006899, BGIOSGA002286, BGIOSGA036305, BGIOSGA026111,
BGIOSGA029539, BGIOSGA029282, BGIOSGA035912, BGIOSGA010141, BGIOSGA020419, BGIOSGA019953, BGIOSGA009616, BGIOSGA037846, BGIOSGA035602, BGIOSGA023829, BGIOSGA037691, BGIOSGA032113, BGIOSGA028372, BGIOSGA026229, BGIOSGA011544, BGIOSGA005921, BGIOSGA025281, BGIOSGA031019, BGIOSGA034340, BGIOSGA039916, BGIOSGA027918, BGIOSGA021441, BGIOSGA001062, BGIOSGA013181, BGIOSGA014584,
BGIOSGA002883, BGIOSGA029063, BGIOSGA005612, BGIOSGA020106, BGIOSGA036191, BGIOSGA000112, BGIOSGA001669, BGIOSGA021471, BGIOSGA027768, BGIOSGA019936, BGIOSGA015615, BGIOSGA005459, BGIOSGA027514, BGIOSGA010590, BGIOSGA023926, BGIOSGA016412, BGIOSGA019839, BGIOSGA012930, BGIOSGA011145, BGIOSGA002625, BGIOSGA018176, BGIOSGA020976, BGIOSGA028508, BGIOSGA011725, BGIOSGA023998,
BGIOSGA024091, BGIOSGA013728, BGIOSGA025705, BGIOSGA000403, BGIOSGA004207, BGIOSGA018927, BGIOSGA030356, BGIOSGA039378, BGIOSGA030646, BGIOSGA032843, BGIOSGA026342, BGIOSGA030279, BGIOSGA024064, BGIOSGA001942, BGIOSGA008446, BGIOSGA012546, BGIOSGA004072, BGIOSGA025671, BGIOSGA007925, BGIOSGA035101, BGIOSGA034092, BGIOSGA034371, BGIOSGA014638, BGIOSGA031318, BGIOSGA004366,
BGIOSGA035803, BGIOSGA001839, BGIOSGA035057, BGIOSGA007393, BGIOSGA001112, BGIOSGA008092, BGIOSGA030924, BGIOSGA037466, BGIOSGA015040, BGIOSGA028953, BGIOSGA030020, BGIOSGA029623, BGIOSGA004659, BGIOSGA020731, BGIOSGA006856, BGIOSGA037752, BGIOSGA006950, BGIOSGA029659, BGIOSGA000572, BGIOSGA010371, BGIOSGA020493, BGIOSGA009802, BGIOSGA026994, BGIOSGA037121, BGIOSGA016974,
BGIOSGA001787, BGIOSGA025989, BGIOSGA004930, BGIOSGA012602, BGIOSGA038032, BGIOSGA001227, BGIOSGA013095, BGIOSGA002965, BGIOSGA005702, BGIOSGA013090, BGIOSGA006493, BGIOSGA036879, BGIOSGA011623, BGIOSGA024518, BGIOSGA020408, BGIOSGA028028, BGIOSGA022023, BGIOSGA025841, BGIOSGA004394, BGIOSGA009728, BGIOSGA034423, BGIOSGA006657, BGIOSGA027953, BGIOSGA015696, BGIOSGA024707,
BGIOSGA015861, BGIOSGA000769, BGIOSGA007745, BGIOSGA033322, BGIOSGA035562, BGIOSGA038459, BGIOSGA038095, BGIOSGA038797, BGIOSGA027748, BGIOSGA029907, BGIOSGA012659, BGIOSGA005574, BGIOSGA004872, BGIOSGA012162, BGIOSGA031337, BGIOSGA012294, BGIOSGA040607, BGIOSGA010390, BGIOSGA010726, BGIOSGA011962, BGIOSGA040695, BGIOSGA002130, BGIOSGA011921, BGIOSGA036492, BGIOSGA029345,
BGIOSGA020575, BGIOSGA027740, BGIOSGA019796, BGIOSGA022651, BGIOSGA000075, BGIOSGA018006, BGIOSGA004233, BGIOSGA004995, BGIOSGA037724, BGIOSGA034788, BGIOSGA014210, BGIOSGA022142, BGIOSGA014960, BGIOSGA002499, BGIOSGA023410, BGIOSGA035546, BGIOSGA006302, BGIOSGA019694, BGIOSGA030863, BGIOSGA030321, BGIOSGA024087, BGIOSGA026074, BGIOSGA023437, BGIOSGA013040, BGIOSGA035371,
BGIOSGA036033, BGIOSGA017370, BGIOSGA023387, BGIOSGA010171, BGIOSGA033298, BGIOSGA020920, BGIOSGA009545, BGIOSGA026144, BGIOSGA005825, BGIOSGA037668, BGIOSGA015411, BGIOSGA035758, BGIOSGA014133, BGIOSGA013796, BGIOSGA034216, BGIOSGA009645, BGIOSGA013846, BGIOSGA026614, BGIOSGA034168, BGIOSGA023523, BGIOSGA032169, BGIOSGA001935, BGIOSGA020866, BGIOSGA004981, BGIOSGA037523,
BGIOSGA016523, BGIOSGA026887, BGIOSGA021828, BGIOSGA019852, BGIOSGA000063, BGIOSGA012189, BGIOSGA023317, BGIOSGA018284, BGIOSGA014885, BGIOSGA002664, BGIOSGA010700, BGIOSGA013590, BGIOSGA002882, BGIOSGA008023, BGIOSGA019900, BGIOSGA014585, BGIOSGA007913, BGIOSGA004522, BGIOSGA020765, BGIOSGA031716, BGIOSGA033406, BGIOSGA022088, BGIOSGA022835, BGIOSGA010025, BGIOSGA020897,
BGIOSGA015089, BGIOSGA031400, BGIOSGA010877, BGIOSGA037149, BGIOSGA014082, BGIOSGA032790, BGIOSGA021683, BGIOSGA005760, BGIOSGA015008, BGIOSGA018152, BGIOSGA033987, BGIOSGA001061, BGIOSGA008927, BGIOSGA007727, BGIOSGA036485, BGIOSGA006960, BGIOSGA019035, BGIOSGA000214, BGIOSGA029478, BGIOSGA008288, BGIOSGA018005, BGIOSGA026113, BGIOSGA017344, BGIOSGA004640, BGIOSGA029792,
BGIOSGA011693, BGIOSGA012290, BGIOSGA017603, BGIOSGA040620, BGIOSGA005357, BGIOSGA011280, BGIOSGA022107, BGIOSGA035003, BGIOSGA001855, BGIOSGA025944, BGIOSGA030593, BGIOSGA034093, BGIOSGA027919, BGIOSGA027635, BGIOSGA014170, BGIOSGA038043, BGIOSGA012128, BGIOSGA014876, BGIOSGA034320, BGIOSGA012675, BGIOSGA027658, BGIOSGA027987, BGIOSGA031245, BGIOSGA002204, BGIOSGA036497,
BGIOSGA020702, BGIOSGA035831, BGIOSGA007227, BGIOSGA031675, BGIOSGA029229, BGIOSGA036925, BGIOSGA010264, BGIOSGA004451, BGIOSGA017944, BGIOSGA005604, BGIOSGA026862, BGIOSGA023397, BGIOSGA003762, BGIOSGA036158, BGIOSGA023536, BGIOSGA027046, BGIOSGA012774, BGIOSGA016278, BGIOSGA007403, BGIOSGA012085, BGIOSGA014724, BGIOSGA004055, BGIOSGA019197, BGIOSGA034662, BGIOSGA011471,
BGIOSGA036041, BGIOSGA030014, BGIOSGA025408, BGIOSGA020128, BGIOSGA003850, BGIOSGA025338, BGIOSGA026592, BGIOSGA020133, BGIOSGA021687, BGIOSGA022246, BGIOSGA006273, BGIOSGA013101, BGIOSGA022915, BGIOSGA013972, BGIOSGA031306, BGIOSGA029871, BGIOSGA006497, BGIOSGA012354, BGIOSGA010291, BGIOSGA023641, BGIOSGA016147, BGIOSGA023780, BGIOSGA012746, BGIOSGA012942, BGIOSGA005589,
BGIOSGA008443, BGIOSGA018007, BGIOSGA027926, BGIOSGA024894, BGIOSGA008094, BGIOSGA032495, BGIOSGA022882, BGIOSGA017069, BGIOSGA025322, BGIOSGA039940, BGIOSGA003169, BGIOSGA037007, BGIOSGA028849, BGIOSGA029689, BGIOSGA037341, BGIOSGA037541, BGIOSGA034829, BGIOSGA004231, BGIOSGA029006, BGIOSGA021432, BGIOSGA008519, BGIOSGA033438, BGIOSGA002212, BGIOSGA009959, BGIOSGA040723,
BGIOSGA032629, BGIOSGA029748, BGIOSGA027274, BGIOSGA024173, BGIOSGA007065, BGIOSGA007035, BGIOSGA032311, BGIOSGA019968, BGIOSGA040043, BGIOSGA027038, BGIOSGA030895, BGIOSGA023102, BGIOSGA018387, BGIOSGA006978, BGIOSGA007572, BGIOSGA014141, BGIOSGA023671, BGIOSGA001753, BGIOSGA032621, BGIOSGA010167, BGIOSGA020219, BGIOSGA032407, BGIOSGA037532, BGIOSGA024542, BGIOSGA001751,
BGIOSGA007335, BGIOSGA022444, BGIOSGA015309, BGIOSGA005735, BGIOSGA007010, BGIOSGA022618, BGIOSGA030188, BGIOSGA037657, BGIOSGA005626, BGIOSGA013135, BGIOSGA029120, BGIOSGA021110, BGIOSGA029203, BGIOSGA006592, BGIOSGA018261, BGIOSGA010984, BGIOSGA009088, BGIOSGA019118, BGIOSGA009990, BGIOSGA012597, BGIOSGA036822, BGIOSGA020042, BGIOSGA013865, BGIOSGA031974, BGIOSGA013528,
BGIOSGA021451, BGIOSGA022399, BGIOSGA001878, BGIOSGA004335, BGIOSGA030852, BGIOSGA002358, BGIOSGA023579, BGIOSGA000223, BGIOSGA011456, BGIOSGA002039, BGIOSGA026409, BGIOSGA022384, BGIOSGA022755, BGIOSGA028421, BGIOSGA030303, BGIOSGA030360, BGIOSGA016995, BGIOSGA037439, BGIOSGA005587, BGIOSGA013296, BGIOSGA036577, BGIOSGA008699, BGIOSGA002935, BGIOSGA020540, BGIOSGA026533,
BGIOSGA027818, BGIOSGA026504, BGIOSGA016365, BGIOSGA009541, BGIOSGA024190, BGIOSGA038734, BGIOSGA034164, BGIOSGA037096, BGIOSGA025809, BGIOSGA016684, BGIOSGA010695, BGIOSGA004206, BGIOSGA021877, BGIOSGA022412, BGIOSGA034815, BGIOSGA034083, BGIOSGA018095, BGIOSGA016903, BGIOSGA006080, BGIOSGA031689, BGIOSGA028297, BGIOSGA012051, BGIOSGA040136, BGIOSGA036956, BGIOSGA004467,
BGIOSGA034997, BGIOSGA008503, BGIOSGA038759, BGIOSGA032635, BGIOSGA027718, BGIOSGA019362, BGIOSGA035728, BGIOSGA027030, BGIOSGA004468, BGIOSGA007057, BGIOSGA023807, BGIOSGA009838, BGIOSGA010481, BGIOSGA038587, BGIOSGA021876, BGIOSGA010427, BGIOSGA024280, BGIOSGA016548, BGIOSGA025467, BGIOSGA013727, BGIOSGA014053, BGIOSGA005386, BGIOSGA003923, BGIOSGA032270, BGIOSGA021517,
BGIOSGA038357, BGIOSGA018557, BGIOSGA033356, BGIOSGA029765, BGIOSGA005125, BGIOSGA040394, BGIOSGA001481, BGIOSGA025213, BGIOSGA015055, BGIOSGA027961, BGIOSGA012906, BGIOSGA010510, BGIOSGA039576, BGIOSGA034080, BGIOSGA004382, BGIOSGA026190, BGIOSGA017106, BGIOSGA003677, BGIOSGA012747, BGIOSGA024353, BGIOSGA004184, BGIOSGA008694, BGIOSGA011053, BGIOSGA003989, BGIOSGA037190,
BGIOSGA017881, BGIOSGA014717, BGIOSGA034365, BGIOSGA016857, BGIOSGA028697, BGIOSGA023886, BGIOSGA019594, BGIOSGA032814, BGIOSGA023253, BGIOSGA012212, BGIOSGA027064, BGIOSGA033646, BGIOSGA016002, BGIOSGA017659, BGIOSGA019465, BGIOSGA006673, BGIOSGA017067, BGIOSGA022965, BGIOSGA001453, BGIOSGA014206, BGIOSGA028802, BGIOSGA023084, BGIOSGA029554, BGIOSGA005376, BGIOSGA006500,
BGIOSGA014365, BGIOSGA017125, BGIOSGA007280, BGIOSGA037886, BGIOSGA012166, BGIOSGA008448, BGIOSGA024062, BGIOSGA035482, BGIOSGA014631, BGIOSGA033563, BGIOSGA028637, BGIOSGA034011, BGIOSGA029135, BGIOSGA033471, BGIOSGA032944, BGIOSGA030891, BGIOSGA038274, BGIOSGA000520, BGIOSGA014657, BGIOSGA025014, BGIOSGA015624, BGIOSGA000984, BGIOSGA012377, BGIOSGA019112, BGIOSGA010514,
BGIOSGA037692, BGIOSGA034409, BGIOSGA019692, BGIOSGA035005, BGIOSGA011983, BGIOSGA032284, BGIOSGA013711, BGIOSGA004939, BGIOSGA021656, BGIOSGA006518, BGIOSGA008283, BGIOSGA025339, BGIOSGA005653, BGIOSGA008756, BGIOSGA015754, BGIOSGA029308, BGIOSGA016719, BGIOSGA014004, BGIOSGA005330, BGIOSGA022523, BGIOSGA019895, BGIOSGA034603, BGIOSGA004374, BGIOSGA023242, BGIOSGA030767,
BGIOSGA003171, BGIOSGA006267, BGIOSGA015467, BGIOSGA037753, BGIOSGA012769, BGIOSGA028223, BGIOSGA037198, BGIOSGA020827, BGIOSGA006590, BGIOSGA006297, BGIOSGA008989, BGIOSGA030816, BGIOSGA018022, BGIOSGA018133, BGIOSGA006631, BGIOSGA025054, BGIOSGA008665, BGIOSGA000853, BGIOSGA004445, BGIOSGA031911, BGIOSGA039220, BGIOSGA006315, BGIOSGA037852, BGIOSGA034020, BGIOSGA025595,
BGIOSGA011860, BGIOSGA010168, BGIOSGA029781, BGIOSGA016529, BGIOSGA011272, BGIOSGA007013, BGIOSGA011180, BGIOSGA002619, BGIOSGA003468, BGIOSGA033867, BGIOSGA027512, BGIOSGA032679, BGIOSGA025781, BGIOSGA023197, BGIOSGA024865, BGIOSGA033673, BGIOSGA024231, BGIOSGA010026, BGIOSGA011743, BGIOSGA037248, BGIOSGA009114, BGIOSGA019643, BGIOSGA029341, BGIOSGA007500, BGIOSGA039878,
BGIOSGA000580, BGIOSGA017048, BGIOSGA022741, BGIOSGA013734, BGIOSGA020766, BGIOSGA034680, BGIOSGA026203, BGIOSGA017562, BGIOSGA034998, BGIOSGA026861, BGIOSGA022464, BGIOSGA010816, BGIOSGA022382, BGIOSGA013625, BGIOSGA038235, BGIOSGA011692, BGIOSGA013766, BGIOSGA031487, BGIOSGA000604, BGIOSGA003818, BGIOSGA022661, BGIOSGA008513, BGIOSGA035528, BGIOSGA035253, BGIOSGA000220,
BGIOSGA020033, BGIOSGA010028, BGIOSGA008339, BGIOSGA030007, BGIOSGA026933, BGIOSGA014739, BGIOSGA009423, BGIOSGA012148, BGIOSGA037165, BGIOSGA002138, BGIOSGA024374, BGIOSGA028295, BGIOSGA007244, BGIOSGA033647, BGIOSGA000874, BGIOSGA004793, BGIOSGA026579, BGIOSGA025224, BGIOSGA016175, BGIOSGA024890, BGIOSGA036731, BGIOSGA001636, BGIOSGA014255, BGIOSGA009960, BGIOSGA022112,
BGIOSGA016962, BGIOSGA032506, BGIOSGA013559, BGIOSGA005635, BGIOSGA035975, BGIOSGA010886, BGIOSGA025232, BGIOSGA024431, BGIOSGA033752, BGIOSGA010720, BGIOSGA016510, BGIOSGA005753, BGIOSGA034689, BGIOSGA010885, BGIOSGA038407, BGIOSGA016705, BGIOSGA035447, BGIOSGA026271, BGIOSGA011420, BGIOSGA030173, BGIOSGA017846, BGIOSGA007600, BGIOSGA020644, BGIOSGA004102, BGIOSGA034683,
BGIOSGA034658, BGIOSGA024780, BGIOSGA024545, BGIOSGA029107, BGIOSGA025499, BGIOSGA013522, BGIOSGA003077, BGIOSGA027306, BGIOSGA010439, BGIOSGA016770, BGIOSGA017738, BGIOSGA022751, BGIOSGA028947, BGIOSGA020027, BGIOSGA023789, BGIOSGA008103, BGIOSGA033712, BGIOSGA033137, BGIOSGA010591, BGIOSGA015202, BGIOSGA024799, BGIOSGA030133, BGIOSGA013419, BGIOSGA011335, BGIOSGA011374,
BGIOSGA029087, BGIOSGA005617, BGIOSGA006900, BGIOSGA003940, BGIOSGA021857, BGIOSGA019902, BGIOSGA038146, BGIOSGA024034, BGIOSGA014978, BGIOSGA014473, BGIOSGA021529, BGIOSGA003763, BGIOSGA031781, BGIOSGA033816, BGIOSGA033094, BGIOSGA013949, BGIOSGA013835, BGIOSGA017176, BGIOSGA039531, BGIOSGA013994, BGIOSGA036815, BGIOSGA032928, BGIOSGA030894, BGIOSGA026564, BGIOSGA018830,
BGIOSGA032360, BGIOSGA010040, BGIOSGA020592, BGIOSGA016796, BGIOSGA005102, BGIOSGA026150, BGIOSGA026459, BGIOSGA023607, BGIOSGA005313, BGIOSGA039838, BGIOSGA008426, BGIOSGA018575, BGIOSGA010206, BGIOSGA028954, BGIOSGA020052, BGIOSGA008987, BGIOSGA035516, BGIOSGA012344, BGIOSGA021476, BGIOSGA039016, BGIOSGA011048, BGIOSGA033162, BGIOSGA038486, BGIOSGA023202, BGIOSGA027550,
BGIOSGA019832, BGIOSGA033886, BGIOSGA029959, BGIOSGA000957, BGIOSGA019436, BGIOSGA017463, BGIOSGA029070, BGIOSGA021833, BGIOSGA021613, BGIOSGA036871, BGIOSGA010636, BGIOSGA033161, BGIOSGA002153, BGIOSGA037511, BGIOSGA036533, BGIOSGA000840, BGIOSGA037726, BGIOSGA016961, BGIOSGA030216, BGIOSGA031505, BGIOSGA034528, BGIOSGA017575, BGIOSGA029983, BGIOSGA021180, BGIOSGA017298,
BGIOSGA005119, BGIOSGA032231, BGIOSGA031523, BGIOSGA033195, BGIOSGA025295, BGIOSGA016046, BGIOSGA014985, BGIOSGA009419, BGIOSGA027496, BGIOSGA028607, BGIOSGA018461, BGIOSGA020971, BGIOSGA026239, BGIOSGA026445, BGIOSGA001913, BGIOSGA017904, BGIOSGA010137, BGIOSGA007317, BGIOSGA037049, BGIOSGA030550, BGIOSGA003166, BGIOSGA025370, BGIOSGA026771, BGIOSGA012666, BGIOSGA022748,
BGIOSGA015056, BGIOSGA003228, BGIOSGA009244, BGIOSGA030781, BGIOSGA032925, BGIOSGA021637, BGIOSGA010955, BGIOSGA026619, BGIOSGA018119, BGIOSGA005449, BGIOSGA022705, BGIOSGA029824, BGIOSGA026927, BGIOSGA038738, BGIOSGA030317, BGIOSGA019131, BGIOSGA022683, BGIOSGA021025, BGIOSGA006647, BGIOSGA022897, BGIOSGA009352, BGIOSGA006707, BGIOSGA009484, BGIOSGA026355, BGIOSGA025384,
BGIOSGA016323, BGIOSGA033423, BGIOSGA001756, BGIOSGA010978, BGIOSGA012989, BGIOSGA006793, BGIOSGA021533, BGIOSGA039066, BGIOSGA025448, BGIOSGA027148, BGIOSGA029752, BGIOSGA029376, BGIOSGA019339, BGIOSGA012855, BGIOSGA025103, BGIOSGA024322, BGIOSGA020828, BGIOSGA012761, BGIOSGA007423, BGIOSGA003993, BGIOSGA029273, BGIOSGA018906, BGIOSGA021379, BGIOSGA017042, BGIOSGA023376,
BGIOSGA011137, BGIOSGA019114, BGIOSGA035814, BGIOSGA024339, BGIOSGA004465, BGIOSGA000009, BGIOSGA001459, BGIOSGA026407, BGIOSGA002198, BGIOSGA001290, BGIOSGA027546, BGIOSGA013379, BGIOSGA020354, BGIOSGA006430, BGIOSGA001302, BGIOSGA018699, BGIOSGA023383, BGIOSGA028397, BGIOSGA022466, BGIOSGA025906, BGIOSGA007022, BGIOSGA031396, BGIOSGA025968, BGIOSGA033786, BGIOSGA031503,
BGIOSGA005196, BGIOSGA001249, BGIOSGA017230, BGIOSGA015048, BGIOSGA025866, BGIOSGA022337, BGIOSGA039684, BGIOSGA007402, BGIOSGA023447, BGIOSGA012974, BGIOSGA030878, BGIOSGA030388, BGIOSGA012093, BGIOSGA032830, BGIOSGA019898, BGIOSGA031558, BGIOSGA040603, BGIOSGA018874, BGIOSGA033419, BGIOSGA024716, BGIOSGA030089, BGIOSGA030281, BGIOSGA007093, BGIOSGA033609, BGIOSGA002967,
BGIOSGA026041, BGIOSGA002865, BGIOSGA032644, BGIOSGA002385, BGIOSGA014819, BGIOSGA011632, BGIOSGA005072, BGIOSGA026279, BGIOSGA028263, BGIOSGA027561, BGIOSGA025480, BGIOSGA019145, BGIOSGA021279, BGIOSGA033087, BGIOSGA006911, BGIOSGA007417, BGIOSGA016733, BGIOSGA028216, BGIOSGA014784, BGIOSGA014621, BGIOSGA036730, BGIOSGA024428, BGIOSGA018970, BGIOSGA016050, BGIOSGA007979,
BGIOSGA018239, BGIOSGA021216, BGIOSGA021334, BGIOSGA025576, BGIOSGA036593, BGIOSGA029942, BGIOSGA021501, BGIOSGA003170, BGIOSGA017648, BGIOSGA036818, BGIOSGA019452, BGIOSGA007640, BGIOSGA031239, BGIOSGA033403, BGIOSGA016710, BGIOSGA007787, BGIOSGA014462, BGIOSGA019285, BGIOSGA010849, BGIOSGA004452, BGIOSGA018820, BGIOSGA022776, BGIOSGA033992, BGIOSGA014394, BGIOSGA011352,
BGIOSGA006399, BGIOSGA011058, BGIOSGA026231, BGIOSGA035672, BGIOSGA028493, BGIOSGA021905, BGIOSGA012541, BGIOSGA037097, BGIOSGA010672, BGIOSGA002483, BGIOSGA017347, BGIOSGA027115, BGIOSGA027620, BGIOSGA027610, BGIOSGA025600, BGIOSGA011402, BGIOSGA008413, BGIOSGA017012, BGIOSGA015207, BGIOSGA002742, BGIOSGA011746, BGIOSGA026671, BGIOSGA024301, BGIOSGA031928, BGIOSGA010354,
BGIOSGA028730, BGIOSGA019313, BGIOSGA016039, BGIOSGA020348, BGIOSGA007133, BGIOSGA014080, BGIOSGA012214, BGIOSGA030149, BGIOSGA011320, BGIOSGA018162, BGIOSGA013008, BGIOSGA001646, BGIOSGA036156, BGIOSGA024262, BGIOSGA034482, BGIOSGA007183, BGIOSGA003122, BGIOSGA029733, BGIOSGA026667, BGIOSGA036387, BGIOSGA030720, BGIOSGA038660, BGIOSGA013774, BGIOSGA005740, BGIOSGA001245,
BGIOSGA022781, BGIOSGA031820, BGIOSGA001345, BGIOSGA023466, BGIOSGA002784, BGIOSGA021567, BGIOSGA033300, BGIOSGA031945, BGIOSGA009733, BGIOSGA007557, BGIOSGA023749, BGIOSGA017966, BGIOSGA029486, BGIOSGA025465, BGIOSGA011463, BGIOSGA009496, BGIOSGA015088, BGIOSGA003551, BGIOSGA008888, BGIOSGA022003, BGIOSGA002550, BGIOSGA037880, BGIOSGA002366, BGIOSGA004835, BGIOSGA004365,
BGIOSGA009879, BGIOSGA028797, BGIOSGA020374, BGIOSGA028715, BGIOSGA005336, BGIOSGA018692, BGIOSGA034314, BGIOSGA036800, BGIOSGA012262, BGIOSGA004970, BGIOSGA028921, BGIOSGA031581, BGIOSGA018043, BGIOSGA002683, BGIOSGA011546, BGIOSGA025547, BGIOSGA027365, BGIOSGA022658, BGIOSGA028443, BGIOSGA011133, BGIOSGA012168, BGIOSGA007450, BGIOSGA016517, BGIOSGA014930, BGIOSGA004305,
BGIOSGA000065, BGIOSGA019342, BGIOSGA015614, BGIOSGA027692, BGIOSGA021843, BGIOSGA034180, BGIOSGA029741, BGIOSGA014672, BGIOSGA017470, BGIOSGA007918, BGIOSGA007387, BGIOSGA030958, BGIOSGA002712, BGIOSGA040494, BGIOSGA031829, BGIOSGA010854, BGIOSGA027398, BGIOSGA021911, BGIOSGA017731, BGIOSGA017902, BGIOSGA011488, BGIOSGA005043, BGIOSGA009884, BGIOSGA009426, BGIOSGA015981,
BGIOSGA003893, BGIOSGA035990, BGIOSGA036073, BGIOSGA015413, BGIOSGA002292, BGIOSGA002830, BGIOSGA012785, BGIOSGA036226, BGIOSGA013044, BGIOSGA027887, BGIOSGA017255, BGIOSGA008228, BGIOSGA017943, BGIOSGA020645, BGIOSGA010064, BGIOSGA027481, BGIOSGA001316, BGIOSGA024781, BGIOSGA017785, BGIOSGA017469, BGIOSGA035576, BGIOSGA039939, BGIOSGA027313, BGIOSGA000016, BGIOSGA001697,
BGIOSGA012481, BGIOSGA032642, BGIOSGA033560, BGIOSGA029564, BGIOSGA009499, BGIOSGA028604, BGIOSGA031576, BGIOSGA030829, BGIOSGA030754, BGIOSGA002562, BGIOSGA009827, BGIOSGA018257, BGIOSGA001776, BGIOSGA039561, BGIOSGA031394, BGIOSGA037371, BGIOSGA021366, BGIOSGA007490, BGIOSGA005318, BGIOSGA010628, BGIOSGA009161, BGIOSGA018701, BGIOSGA006584, BGIOSGA026431

Regulon: BGIOSGA002846 targets
